XMP biosynthesis via de novo pathway in Opisthorchis felineus

Class: Purine metabolism. Proteins placed by automatic annotation (unreviewed entries).

Sub-pathway: XMP from IMP
Step 1 of 1: IMP dehydrogenase (EC 1.1.1.205). Genes: CRM22_010020 (A0A4S2L4B5)
  IMP + NAD(+) + H2O = XMP + NADH + H(+) [RHEA:11708]
